Cysteine and methionine metabolism - Acinetobacter yuyunsongii
KEGG pathway ayu00270
Organism: Acinetobacter yuyunsongii (Prokaryotes > Bacteria > other Gammaproteobacteria > Acinetobacter)
Projected from a reference pathway through KEGG orthologs, so not all of it need apply to this organism.
Only part of this genome's gene assignments is listed here.
Class: Metabolism > Amino acid metabolism

Cysteine and methionine are sulfur-containing amino acids. Cysteine is synthesized from serine through different pathways in different organism groups. In bacteria and plants, cysteine is converted from serine (via acetylserine) by transfer of hydrogen sulfide. In animals, methionine-derived homocysteine is used as sulfur source and its condensation product with serine (cystathionine) is converted to cysteine. Cysteine is metabolized to pyruvate in multiple routes. Methionine is an essential amino acid, which animals cannot synthesize. In bacteria and plants, methionine is synthesized from aspartate. S-Adenosylmethionine (SAM), synthesized from methionine and ATP, is a methyl group donor in many important transfer reactions including DNA methylation for regulation of gene expression. SAM may also be used to regenerate methionine in the methionine salvage pathway.

Cysteine biosynthesis, serine => cysteine (module M00021, complete in this genome):
(1) L-Serine <=> O-Acetyl-L-serine. L-Serine + Acetyl-CoA <=> O-Acetyl-L-serine + CoA (R00586, EC 2.3.1.30). Catalysed by serine O-acetyltransferase: cysE (ABLB98_08195).
(2) O-Acetyl-L-serine + Hydrogen sulfide => L-Cysteine. O-Acetyl-L-serine + Hydrogen sulfide <=> L-Cysteine + Acetate (R00897, EC 2.5.1.47). Catalysed by cysteine synthase: cysK (ABLB98_00880).

Methionine degradation (module M00035, partly present):
(1) L-Methionine => S-Adenosyl-L-methionine. Orthophosphate + Diphosphate + S-Adenosyl-L-methionine <=> ATP + L-Methionine + H2O (R00177, EC 2.5.1.6). Catalysed by S-adenosylmethionine synthetase: metK (ABLB98_06375).
(2) S-Adenosyl-L-methionine => S-Adenosyl-L-homocysteine. Reaction R04858.
(3) S-Adenosyl-L-homocysteine => L-Homocysteine. S-Adenosyl-L-homocysteine + H2O <=> Adenosine + L-Homocysteine (R00192, EC 3.13.2.1). Catalysed by adenosylhomocysteinase: ahcY (ABLB98_08980).
(4) L-Serine + L-Homocysteine => L-Cystathionine. Reaction R01290.

Further reactions:
- 4-Phospho-L-aspartate => L-Aspartate 4-semialdehyde. L-Aspartate 4-semialdehyde + Orthophosphate + NADP+ <=> 4-Phospho-L-aspartate + NADPH + H+ (R02291, EC 1.2.1.11). Catalysed by aspartate-semialdehyde dehydrogenase: asd (ABLB98_02130).
- (S)-2-Aminobutanoate => gamma-L-Glutamyl-L-2-aminobutyrate. ATP + L-Glutamate + (S)-2-Aminobutanoate <=> ADP + Orthophosphate + gamma-L-Glutamyl-L-2-aminobutyrate (R10993, EC 6.3.2.2). Catalysed by glutamate---cysteine ligase: gshA (ABLB98_13630).
- O-Phospho-L-serine <=> 3-Phosphonooxypyruvate. O-Phospho-L-serine + 2-Oxoglutarate <=> 3-Phosphonooxypyruvate + L-Glutamate (R04173, EC 2.6.1.52). Catalysed by phosphoserine aminotransferase: serC (ABLB98_09425).
- O-Phospho-L-serine => L-Cysteine. O-Phospho-L-serine + Hydrogen sulfide <=> L-Cysteine + Orthophosphate (R07274, EC 2.5.1.47). Catalysed by cysteine synthase: cysK.
- O-Acetyl-L-serine => S-Sulfo-L-cysteine. O-Acetyl-L-serine + Thiosulfate <=> S-Sulfo-L-cysteine + Acetate (R03132, EC 2.5.1.144). Catalysed by S-sulfo-L-cysteine synthase (O-acetyl-L-serine-dependent): cysM (ABLB98_11650).

Modules complete in this genome:
- Cysteine biosynthesis, serine => cysteine (M00021)
